Pathway: Phenylalanine, tyrosine and tryptophan biosynthesis - Streptomyces tanashiensis
KEGG pathway staa00400
Organism: Streptomyces tanashiensis (Prokaryotes > Bacteria > Actinomycetota > Streptomyces)
Derived from the reference map by orthology, which does not show that the pathway is active here.
Class: Metabolism > Amino acid metabolism

## Shikimate pathway, phosphoenolpyruvate + erythrose-4P => chorismate (module M00022, partly present)
1) Phosphoenolpyruvate + D-Erythrose 4-phosphate => 2-Dehydro-3-deoxy-D-arabino-heptonate 7-phosphate. Phosphoenolpyruvate + D-Erythrose 4-phosphate + H2O <=> 2-Dehydro-3-deoxy-D-arabino-heptonate 7-phosphate + Orthophosphate (R01826, EC 2.5.1.54). Catalysed by 3-deoxy-7-phosphoheptulonate synthase: LDH80_07090, LDH80_10595, LDH80_28660.
2) 2-Dehydro-3-deoxy-D-arabino-heptonate 7-phosphate => 3-Dehydroquinate. 2-Dehydro-3-deoxy-D-arabino-heptonate 7-phosphate <=> 3-Dehydroquinate + Orthophosphate (R03083, EC 4.2.3.4). Catalysed by 3-dehydroquinate synthase: aroB (LDH80_32095).
3) 3-Dehydroquinate <=> 3-Dehydroshikimate. 3-Dehydroquinate <=> 3-Dehydroshikimate + H2O (R03084, EC 4.2.1.10). Catalysed by 3-dehydroquinate dehydratase II: aroQ (LDH80_32100).
4) 3-Dehydroshikimate <=> Shikimate. Reaction R02413. No gene is listed for this step.
5) Shikimate => Shikimate 3-phosphate. ATP + Shikimate <=> ADP + Shikimate 3-phosphate (R02412, EC 2.7.1.71). Catalysed by shikimate kinase: LDH80_32090.
6) Shikimate 3-phosphate <=> 5-O-(1-Carboxyvinyl)-3-phosphoshikimate. Phosphoenolpyruvate + Shikimate 3-phosphate <=> Orthophosphate + 5-O-(1-Carboxyvinyl)-3-phosphoshikimate (R03460, EC 2.5.1.19). Catalysed by 3-phosphoshikimate 1-carboxyvinyltransferase: aroA (LDH80_11940), aroA (LDH80_14115).
7) 5-O-(1-Carboxyvinyl)-3-phosphoshikimate => Chorismate. 5-O-(1-Carboxyvinyl)-3-phosphoshikimate <=> Chorismate + Orthophosphate (R01714, EC 4.2.3.5). Catalysed by chorismate synthase: aroC (LDH80_32085).

## Tryptophan biosynthesis, chorismate => tryptophan (module M00023, partly present)
1) Chorismate => Anthranilate. Chorismate + Ammonia <=> Anthranilate + Pyruvate + H2O (R00985, EC 4.1.3.27). Catalysed by anthranilate synthase component I: LDH80_29045. Alternatively: Chorismate + L-Glutamine <=> Anthranilate + Pyruvate + L-Glutamate (R00986, EC 4.1.3.27). Catalysed by anthranilate synthase component I: LDH80_29045.
2) Anthranilate <=> N-(5-Phospho-D-ribosyl)anthranilate. N-(5-Phospho-D-ribosyl)anthranilate + Diphosphate <=> Anthranilate + 5-Phospho-alpha-D-ribose 1-diphosphate (R01073, EC 2.4.2.18). Catalysed by anthranilate phosphoribosyltransferase: trpD (LDH80_28515).
3) N-(5-Phospho-D-ribosyl)anthranilate <=> 1-(2-Carboxyphenylamino)-1-deoxy-D-ribulose 5-phosphate (R03509, EC 5.3.1.24). Catalysed by phosphoribosylanthranilate isomerase: LDH80_01640; phosphoribosyl isomerase A: priA (LDH80_29010).
4) 1-(2-Carboxyphenylamino)-1-deoxy-D-ribulose 5-phosphate <=> Indoleglycerol phosphate. 1-(2-Carboxyphenylamino)-1-deoxy-D-ribulose 5-phosphate <=> Indoleglycerol phosphate + CO2 + H2O (R03508, EC 4.1.1.48). Catalysed by indole-3-glycerol phosphate synthase: trpC (LDH80_29065).
5) Indoleglycerol phosphate <=> L-Tryptophan. L-Serine + Indoleglycerol phosphate <=> L-Tryptophan + D-Glyceraldehyde 3-phosphate + H2O (R02722, EC 4.2.1.20). Catalysed by tryptophan synthase alpha chain: trpA (LDH80_29080); tryptophan synthase beta chain: trpB (LDH80_29075).

## Phenylalanine biosynthesis, chorismate => phenylpyruvate => phenylalanine (module M00024, partly present)
1) Chorismate <=> Prephenate (R01715, EC 5.4.99.5). Catalysed by chorismate mutase: LDH80_29245; chorismate mutase: LDH80_16245; chorismate mutase: aroH (LDH80_30545).
2) Prephenate => Phenylpyruvate. Prephenate <=> Phenylpyruvate + H2O + CO2 (R01373, EC 4.2.1.51). Catalysed by prephenate dehydratase: pheA (LDH80_19950), pheA (LDH80_07115).
3) Phenylpyruvate <=> L-Phenylalanine. L-Phenylalanine + 2-Oxoglutarate <=> Phenylpyruvate + L-Glutamate (R00694, EC 2.6.1.1, 2.6.1.9). Catalysed by aspartate aminotransferase: LDH80_16880, LDH80_07105; histidinol-phosphate aminotransferase: hisC (LDH80_20085), LDH80_28990, cobC (LDH80_30005).

## Tyrosine biosynthesis, chorismate => HPP => tyrosine (module M00025, partly present)
1) Chorismate <=> Prephenate. Reaction R01715 (LDH80_29245, LDH80_16245, aroH), as in step 1 of module M00024.
2) Prephenate <=> 3-(4-Hydroxyphenyl)pyruvate. Prephenate + NAD+ <=> 3-(4-Hydroxyphenyl)pyruvate + CO2 + NADH + H+ (R01728, EC 1.3.1.12). Catalysed by prephenate dehydrogenase: LDH80_30550.
3) 3-(4-Hydroxyphenyl)pyruvate <=> L-Tyrosine. L-Tyrosine + 2-Oxoglutarate <=> 3-(4-Hydroxyphenyl)pyruvate + L-Glutamate (R00734, EC 2.6.1.1, 2.6.1.9). Catalysed by aspartate aminotransferase: LDH80_16880, LDH80_07105; histidinol-phosphate aminotransferase: hisC, LDH80_28990, cobC.

## Further reactions
  L-Arogenate => L-Phenylalanine. L-Arogenate <=> L-Phenylalanine + H2O + CO2 (R00691, EC 4.2.1.51). Catalysed by prephenate dehydratase: pheA.
  Indoleglycerol phosphate <=> Indole. Indoleglycerol phosphate <=> Indole + D-Glyceraldehyde 3-phosphate (R02340, EC 4.2.1.20). Catalysed by tryptophan synthase alpha chain: trpA; tryptophan synthase beta chain: trpB.
  Indole => L-Tryptophan. L-Serine + Indole <=> L-Tryptophan + H2O (R00674, EC 4.2.1.20). Catalysed by tryptophan synthase alpha chain: trpA; tryptophan synthase beta chain: trpB.
